UDP-alpha-D-glucuronate biosynthesis in Peptostreptococcus russellii

Class: Nucleotide-sugar biosynthesis. Proteins placed by automatic annotation (unreviewed entries).

Sub-pathway: UDP-alpha-D-glucuronate from UDP-alpha-D-glucose
Step 1 of 1: UDP-glucose 6-dehydrogenase (EC 1.1.1.22). Genes: SAMN05216454_1076 (A0A1H8I340), UF10_02995 (A0A2P7Q0Z6)
  UDP-alpha-D-glucose + 2 NAD(+) + H2O = UDP-alpha-D-glucuronate + 2 NADH + 3 H(+) [RHEA:23596]
